One subsystem of Path2Models BMID000000142377, a genome-scale metabolic model of Encephalitozoon intestinalis (strain ATCC 50506): 3 reactions and 2 genes.
The model assigns no subsystems; reactions are grouped by the KEGG pathway of their KEGG reaction, so a group may be only a fragment of its pathway. Arrows are two-way because the pipeline did not curate directions.

1. Hydrogen selenide:NADP+ oxidoreductase, EC 1.8.1.2, 1.8.1.9
   2 H(+) + 3 H2O + 3 NADP(+) + hydrogen selenide <=> 5 H(+) + selenous acid + 3 NADPH  (intracellular)
   Genes: Eint_020890

2. Selenomethionine:tRNAMet ligase (AMP-forming), EC 6.1.1.10
   diphosphate(3-) + AMP + Sem-tRNA(Met) <=> L-selenomethionine + ATP + tRNA(Met)  (intracellular)
   Genes: Eint_110760

3. methaneselenol:NADP+ oxidoreductase, EC 1.8.1.9
   2 H2O + 2 NADP(+) + methylselenol <=> 2 H(+) + Methylselenic acid + 2 NADPH  (intracellular)
   Genes: Eint_020890

Subsystem: Selenocompound metabolism